Disease: Overbite
Species: Mus musculus
Database: Rat Genome Database disease ontology annotations
Description: A malocclusion in which maxillary incisor and canine teeth project over the mandibular teeth excessively. The overlap is measured perpendicular to the occlusal plane and is also called vertical overlap. When the overlap is measured parallel to the occlusal plane it is referred to as overjet.
Identifier: DOID:9008805
Synonyms: Deep Bite; Deep Bites; Dental Overjet; Dental Overjets; Incisor Protrusion; Incisor Protrusions
Parent terms: is a Malocclusion, Angle Class II
Evidence codes: ISO sequence orthology

Genes annotated directly (1):
- Asxl3 (ASXL transcriptional regulator 3): ISO from ClinVar PMID:25741868
